Fatty acid biosynthesis in Leuconostoc sp. (strain C2)
Subsystem of Path2Models BMID000000141130, a genome-scale metabolic model of Leuconostoc sp. (strain C2). It holds 47 reactions and 15 genes.
The model assigns no subsystems; reactions are grouped by the KEGG pathway of their KEGG reaction, so a group may be only a fragment of its pathway. Arrows are two-way because the pipeline did not curate directions.

reaction | equation | compartment | EC | gene rule | PMID
MNXR1835_i: Hexadecanoyl-[acyl-carrier protein]:malonyl-CoA C-acyltransferase(decarboxylating, oxoacyl- and enoyl-reducing) | H(+) + NADH(2-) + trans-Hexadec-2-enoyl-[acp] <-> NAD(+) + palmitoyl-[acyl-carrier protein] | intracellular | 1.3.1.9, 2.3.1.86 | LGMK_07155 or LGMK_08330 | -
MNXR36453_i: R07762 | CO(2) + 3-Oxostearoyl-[acp] + holo-[acyl-carrier protein] <-> carboxyacetyl-[acyl-carrier protein] + palmitoyl-[acyl-carrier protein] | intracellular | 2.3.1.179, 2.3.1.199, 2.3.1.41 | LGMK_07140 | -
MNXR26748_i: Oleoyl-[acyl-carrier protein] hydrolase | H2O + palmitoyl-[acyl-carrier protein] <-> H(+) + palmitate + holo-[acyl-carrier protein] | intracellular | 2.3.1.85, 3.1.2.14 | LGMK_05190 | -
MNXR36491_i: R08163 | stearate + holo-[acyl-carrier protein] <-> Octadecanoyl-[acyl-carrier protein] + H2O | intracellular | 3.1.2.14 | LGMK_05190 | -
MNXR1839_i: R07765 | H(+) + NADH(2-) + (2E)-Octadecenoyl-[acp] <-> Octadecanoyl-[acyl-carrier protein] + NAD(+) | intracellular | 1.3.1.93 | LGMK_08330 or LGMK_07155 | -
MNXR1831_i: Tetradecanoyl-[acyl-carrier protein]:malonyl-CoA C-acyltransferase(decarboxylating, oxoacyl- and enoyl-reducing) | H(+) + NADH(2-) + trans-Tetradec-2-enoyl-[acp] <-> myristoyl-[acyl-carrier protein] + NAD(+) | intracellular | 1.3.1.9, 2.3.1.86 | LGMK_07155 or LGMK_08330 | -
MNXR26747_i: R08159 | H2O + myristoyl-[acyl-carrier protein] <-> H(+) + myristate + holo-[acyl-carrier protein] | intracellular | 3.1.2.14 | LGMK_05190 | -
MNXR35767_i: Oleoyl-[acyl-carrier-protein] hydrolase | oleate + holo-[acyl-carrier protein] <-> Oleoyl-[acyl-carrier protein] + H2O | intracellular | 3.1.2.14 | LGMK_05190 | -
MNXR36855_i: Dodecanoyl-[acyl-carrier-protein] hydrolase | H2O + a dodecanoyl-[acp] <-> H(+) + laurate + holo-[acyl-carrier protein] | intracellular | 3.1.2.14, 3.1.2.21 | LGMK_05190 | -
MNXR35617_i: acetyl-CoA:[acyl-carrier-protein] S-acetyltransferase | CoA + acetyl-[acyl-carrier protein] <-> acetyl-CoA(4-) + holo-[acyl-carrier protein] | intracellular | 2.3.1.179, 2.3.1.180, 2.3.1.38, 2.3.1.41, 2.3.1.85, 2.3.1.86 | LGMK_07165 or LGMK_07590 | -
MNXR36022_i: Acyl-[acyl-carrier-protein]:malonyl-[acyl-carrier-protein] C-acyltransferase (decarboxylating) | acetyl-[acyl-carrier protein] + carboxyacetyl-[acyl-carrier protein] <-> acetoacetyl-[acyl-carrier protein] + CO(2) + holo-[acyl-carrier protein] | intracellular | 2.3.1.179, 2.3.1.180, 2.3.1.41, 2.3.1.85, 2.3.1.86 | LGMK_07165 or LGMK_07590 or LGMK_07140 | -
MNXR36129_i: Tetradecanoyl-[acyl-carrier protein]:malonyl-[acyl-carrier-protein] C-acyltransferase (decarboxylating) | CO(2) + 3-oxopalmitoyl-[acyl-carrier protein] + holo-[acyl-carrier protein] <-> carboxyacetyl-[acyl-carrier protein] + myristoyl-[acyl-carrier protein] | intracellular | 2.3.1.179, 2.3.1.180, 2.3.1.41, 2.3.1.85, 2.3.1.86 | LGMK_07140 | -
MNXR54913_i: dodecanoyl-[acyl-carrier-protein]:malonyl-[acyl-carrier-protein] C-acyltransferase (decarboxylating) | CO(2) + 3-Oxotetradecanoyl-[acp] + holo-[acyl-carrier protein] <-> carboxyacetyl-[acyl-carrier protein] + a dodecanoyl-[acp] | intracellular | 2.3.1.179, 2.3.1.180, 2.3.1.41, 2.3.1.85, 2.3.1.86 | LGMK_07140 | -
MNXR55308_i: Dodecanoyl-[acyl-carrier protein]:malonyl-CoA C-acyltransferase(decarboxylating, oxoacyl- and enoyl-reducing) | H(+) + NADH(2-) + trans-Dodec-2-enoyl-[acp] <-> a dodecanoyl-[acp] + NAD(+) | intracellular | 1.3.1.9, 2.3.1.86 | LGMK_07155 or LGMK_08330 | -
MNXR55309_i: Dodecanoyl-[acyl-carrier protein]: malonyl-CoA C-acyltransferase(decarboxylating, oxoacyl- and enoyl-reducing and thioester-hydrolysing) | H(+) + trans-Dodec-2-enoyl-[acp] + NADPH <-> NADP(+) + a dodecanoyl-[acp] | intracellular | 1.3.1.10, 2.3.1.85 | LGMK_07155 or LGMK_08330 | -
MNXR192_i: R07763 | H(+) + 3-Oxostearoyl-[acp] + NADPH <-> 3-Hydroxyoctadecanoyl-[acp] + NADP(+) | intracellular | 1.1.1.100 | LGMK_02345 or LGMK_07145 | -
MNXR148_i: R07764 | H2O + (2E)-Octadecenoyl-[acp] <-> 3-Hydroxyoctadecanoyl-[acp] | intracellular | 4.2.1.134 | LGMK_07130 or LGMK_07175 | -
MNXR190_i: (3R)-3-Hydroxypalmitoyl-[acyl-carrier-protein]:NADP+ oxidoreductase | H(+) + 3-oxopalmitoyl-[acyl-carrier protein] + NADPH <-> (3R)-3-Hydroxypalmitoyl-[acyl-carrier protein] + NADP(+) | intracellular | 1.1.1.100, 2.3.1.85, 2.3.1.86 | LGMK_02345 or LGMK_07145 | -
MNXR146_i: (3R)-3-Hydroxypalmitoyl-[acyl-carrier-protein] hydro-lyase | H2O + trans-Hexadec-2-enoyl-[acp] <-> (3R)-3-Hydroxypalmitoyl-[acyl-carrier protein] | intracellular | 2.3.1.85, 2.3.1.86, 4.2.1.59, 4.2.1.61 | LGMK_07130 or LGMK_07175 | -
MNXR188_i: (3R)-3-Hydroxytetradecanoyl-[acyl-carrier-protein]:NADP+ oxidoreductase | H(+) + 3-Oxotetradecanoyl-[acp] + NADPH <-> (3R)-3-Hydroxytetradecanoyl-[acyl-carrier protein] + NADP(+) | intracellular | 1.1.1.100, 2.3.1.85, 2.3.1.86 | LGMK_02345 or LGMK_07145 | -
MNXR144_i: (3R)-3-Hydroxypalmitoyl-[acyl-carrier-protein] hydro-lyase | H2O + trans-Tetradec-2-enoyl-[acp] <-> (3R)-3-Hydroxytetradecanoyl-[acyl-carrier protein] | intracellular | 2.3.1.85, 2.3.1.86, 4.2.1.59, 4.2.1.61 | LGMK_07130 or LGMK_07175 | -
MNXR186_i: (3R)-3-Hydroxydodecanoyl-[acyl-carrier-protein]:NADP+ oxidoreductase | H(+) + 3-Oxododecanoyl-[acp] + NADPH <-> (R)-3-Hydroxydodecanoyl-[acp] + NADP(+) | intracellular | 1.1.1.100, 2.3.1.85, 2.3.1.86 | LGMK_02345 or LGMK_07145 | -
MNXR142_i: (3R)-3-Hydroxybutanoyl-[acyl-carrier-protein] hydro-lyase | H2O + trans-Dodec-2-enoyl-[acp] <-> (R)-3-Hydroxydodecanoyl-[acp] | intracellular | 2.3.1.85, 2.3.1.86, 4.2.1.58, 4.2.1.59, 4.2.1.60, 4.2.1.61 | LGMK_07130 or LGMK_07175 | -
MNXR185_i: (3R)-3-Hydroxydecanoyl-[acyl-carrier-protein]:NADP+ oxidoreductase | H(+) + 3-Oxodecanoyl-[acp] + NADPH <-> (3R)-3-Hydroxydecanoyl-[acyl-carrier protein] + NADP(+) | intracellular | 1.1.1.100, 2.3.1.85, 2.3.1.86 | LGMK_02345 or LGMK_07145 | -
MNXR141_i: (3R)-3-Hydroxybutanoyl-[acyl-carrier-protein] hydro-lyase | H2O + trans-Dec-2-enoyl-[acp] <-> (3R)-3-Hydroxydecanoyl-[acyl-carrier protein] | intracellular | 2.3.1.85, 2.3.1.86, 4.2.1.58, 4.2.1.59, 4.2.1.60, 4.2.1.61 | LGMK_07130 or LGMK_07175 | -
MNXR196_i: (3R)-3-Hydroxyoctanoyl-[acyl-carrier-protein]:NADP+ oxidoreductase | H(+) + 3-Oxooctanoyl-[acp] + NADPH <-> (3R)-3-Hydroxyoctanoyl-[acyl-carrier protein] + NADP(+) | intracellular | 1.1.1.100, 2.3.1.85, 2.3.1.86 | LGMK_02345 or LGMK_07145 | -
MNXR152_i: (3R)-3-Hydroxybutanoyl-[acyl-carrier-protein] hydro-lyase | H2O + trans-Oct-2-enoyl-[acp] <-> (3R)-3-Hydroxyoctanoyl-[acyl-carrier protein] | intracellular | 2.3.1.85, 2.3.1.86, 4.2.1.58, 4.2.1.59, 4.2.1.61 | LGMK_07130 or LGMK_07175 | -
MNXR195_i: (3R)-3-Hydroxyhexanoyl-[acyl-carrier-protein]:NADP+ oxidoreductase | H(+) + 3-Oxohexanoyl-[acp] + NADPH <-> (R)-3-Hydroxyhexanoyl-[acp] + NADP(+) | intracellular | 1.1.1.100, 2.3.1.85, 2.3.1.86 | LGMK_02345 or LGMK_07145 | -
MNXR151_i: (3R)-3-Hydroxybutanoyl-[acyl-carrier-protein] hydro-lyase | H2O + trans-Hex-2-enoyl-[acp] <-> (R)-3-Hydroxyhexanoyl-[acp] | intracellular | 2.3.1.85, 2.3.1.86, 4.2.1.58, 4.2.1.59 | LGMK_07130 or LGMK_07175 | -
MNXR15709_i: (3R)-3-Hydroxybutanoyl-[acyl-carrier protein]:NADP+ oxidoreductase | H(+) + acetoacetyl-[acyl-carrier protein] + NADPH <-> NADP(+) + (3R)-3-Hydroxybutanoyl-[acyl-carrier protein] | intracellular | 1.1.1.100, 2.3.1.85, 2.3.1.86 | LGMK_02345 or LGMK_07145 | -
MNXR7646_i: (3R)-3-Hydroxybutanoyl-[acyl-carrier-protein] hydro-lyase | H2O + But-2-enoyl-[acyl-carrier protein] <-> (3R)-3-Hydroxybutanoyl-[acyl-carrier protein] | intracellular | 4.2.1.58, 4.2.1.59 | LGMK_07130 or LGMK_07175 | -
MNXR1836_i: Hexadecanoyl-[acyl-carrier protein:malonyl-CoA C-acyltransferase(decarboxylating, oxoacyl- and enoyl-reducing and thioester-hydrolysing) | H(+) + trans-Hexadec-2-enoyl-[acp] + NADPH <-> NADP(+) + palmitoyl-[acyl-carrier protein] | intracellular | 1.3.1.10, 2.3.1.85 | LGMK_07155 or LGMK_08330 | -
MNXR1832_i: Tetradecanoyl-[acyl-carrier protein]:malonyl-CoA C-acyltransferase(decarboxylating, oxoacyl- and enoyl-reducing and thioester-hydrolysing) | H(+) + trans-Tetradec-2-enoyl-[acp] + NADPH <-> NADP(+) + myristoyl-[acyl-carrier protein] | intracellular | 1.3.1.10, 2.3.1.85 | LGMK_07155 or LGMK_08330 | -
MNXR1826_i: Decanoyl-[acyl-carrier protein]:malonyl-CoA C-acyltransferase(decarboxylating, oxoacyl- and enoyl-reducing and thioester-hydrolysing) | H(+) + trans-Dec-2-enoyl-[acp] + NADPH <-> decanoyl-[acyl-carrier protein] + NADP(+) | intracellular | 1.3.1.10, 2.3.1.85 | LGMK_07155 or LGMK_08330 | -
MNXR1825_i: Decanoyl-[acyl-carrier protein]:malonyl-CoA C-acyltransferase(decarboxylating, oxoacyl- and enoyl-reducing) | H(+) + NADH(2-) + trans-Dec-2-enoyl-[acp] <-> decanoyl-[acyl-carrier protein] + NAD(+) | intracellular | 1.3.1.9, 2.3.1.86 | LGMK_07155 or LGMK_08330 | -
MNXR36128_i: Decanoyl-[acyl-carrier protein]:malonyl-[acyl-carrier-protein] C-acyltransferase (decarboxylating) | CO(2) + 3-Oxododecanoyl-[acp] + holo-[acyl-carrier protein] <-> decanoyl-[acyl-carrier protein] + carboxyacetyl-[acyl-carrier protein] | intracellular | 2.3.1.179, 2.3.1.180, 2.3.1.41, 2.3.1.85, 2.3.1.86 | LGMK_07140 | -
MNXR36127_i: Octanoyl-[acyl-carrier protein]:malonyl-[acyl-carrier-protein] C-acyltransferase (decarboxylating) | CO(2) + 3-Oxodecanoyl-[acp] + holo-[acyl-carrier protein] <-> carboxyacetyl-[acyl-carrier protein] + octanoyl-[acyl-carrier protein] | intracellular | 2.3.1.179, 2.3.1.180, 2.3.1.41, 2.3.1.85, 2.3.1.86 | LGMK_07140 | -
MNXR36126_i: hexanoyl-[acyl-carrier protein]:malonyl-[acyl-carrier-protein] C-acyltransferase (decarboxylating) | CO(2) + 3-Oxooctanoyl-[acp] + holo-[acyl-carrier protein] <-> carboxyacetyl-[acyl-carrier protein] + Hexanoyl-[acp] | intracellular | 2.3.1.179, 2.3.1.180, 2.3.1.41, 2.3.1.85, 2.3.1.86 | LGMK_07140 | -
MNXR1845_i: Hexanoyl-[acyl-carrier protein]:malonyl-CoA C-acyltransferase(decarboxylating, oxoacyl- and enoyl-reducing) | H(+) + NADH(2-) + trans-Hex-2-enoyl-[acp] <-> Hexanoyl-[acp] + NAD(+) | intracellular | 1.3.1.9, 2.3.1.86 | LGMK_07155 or LGMK_08330 | -
MNXR1846_i: Hexanoyl-[acyl-carrier protein]:oxoacyl- and enoyl-reducing and thioester-hydrolysing) | H(+) + trans-Hex-2-enoyl-[acp] + NADPH <-> Hexanoyl-[acp] + NADP(+) | intracellular | 1.3.1.10, 2.3.1.85 | LGMK_07155 or LGMK_08330 | -
MNXR1848_i: Octanoyl-[acyl-carrier protein]:malonyl-CoA C-acyltransferase(decarboxylating, oxoacyl- and enoyl-reducing and thioester-hydrolysing) | H(+) + trans-Oct-2-enoyl-[acp] + NADPH <-> NADP(+) + octanoyl-[acyl-carrier protein] | intracellular | 1.3.1.10, 2.3.1.85 | LGMK_07155 or LGMK_08330 | -
MNXR1844_i: Butyryl-[acyl-carrier protein]:malonyl-CoA C-acyltransferase(decarboxylating, oxoacyl- and enoyl-reducing and thioester-hydrolysing) | H(+) + But-2-enoyl-[acyl-carrier protein] + NADPH <-> Butyryl-[acp] + NADP(+) | intracellular | 1.3.1.10 | LGMK_07155 or LGMK_08330 | -
MNXR1843_i: Butyryl-[acyl-carrier protein]:malonyl-CoA C-acyltransferase(decarboxylating, oxoacyl- and enoyl-reducing) | H(+) + NADH(2-) + But-2-enoyl-[acyl-carrier protein] <-> Butyryl-[acp] + NAD(+) | intracellular | 1.3.1.9, 2.3.1.86 | LGMK_07155 or LGMK_08330 | -
MNXR36125_i: butyryl-[acyl-carrier protein]:malonyl-[acyl-carrier-protein] C-acyltransferase (decarboxylating) | CO(2) + 3-Oxohexanoyl-[acp] + holo-[acyl-carrier protein] <-> carboxyacetyl-[acyl-carrier protein] + Butyryl-[acp] | intracellular | 2.3.1.179, 2.3.1.180, 2.3.1.41, 2.3.1.85, 2.3.1.86 | LGMK_07140 | -
MNXR35619_i: Malonyl-CoA:[acyl-carrier-protein] S-malonyltransferase | CoA + carboxyacetyl-[acyl-carrier protein] <-> malonyl-CoA(5-) + holo-[acyl-carrier protein] | intracellular | 2.3.1.0, 2.3.1.39, 2.3.1.85, 2.3.1.86 | LGMK_07150 | -
MNXR358_i: Acetyl-CoA:carbon-dioxide ligase (ADP-forming) | H(+) + malonyl-CoA(5-) + ADP + phosphate <-> acetyl-CoA(4-) + ATP + bicarbonate | intracellular | 6.4.1.2 | LGMK_07115 or LGMK_07120 or LGMK_07125 or LGMK_07135 | -
MNXR1847_i: Octanoyl-[acyl-carrier protein]:malonyl-CoA C-acyltransferase(decarboxylating, oxoacyl- and enoyl-reducing) | H(+) + NADH(2-) + trans-Oct-2-enoyl-[acp] <-> NAD(+) + octanoyl-[acyl-carrier protein] | intracellular | 1.3.1.9, 2.3.1.86 | LGMK_07155 or LGMK_08330 | -